L-lysine biosynthesis via AAA pathway in Magnusiomyces paraingens

Class: Amino-acid biosynthesis. Proteins placed by automatic annotation (unreviewed entries).

Sub-pathway: L-alpha-aminoadipate from 2-oxoglutarate
Step 1 of 5: homocitrate synthase (EC 2.3.3.14). Genes: SAPINGB_P003969 (A0A5E8BZI1)
  acetyl-CoA + 2-oxoglutarate + H2O = (2R)-homocitrate + CoA + H(+) [RHEA:12929]
Step 3 of 5: homoaconitate hydratase (EC 4.2.1.36). Genes: SAPINGB_P006010 (A0A5E8C9Y7)
  (2R,3S)-homoisocitrate = cis-homoaconitate + H2O [RHEA:15485]

Sub-pathway: L-lysine from L-alpha-aminoadipate (fungal route)
Step 1 of 3: L-2-aminoadipate reductase (EC 1.2.1.95); L-aminoadipate-semialdehyde dehydrogenase (EC 1.2.1.31). Genes: SAPINGB_P000430 (A0A5E8B0C6)
  (S)-2-amino-6-oxohexanoate + AMP + diphosphate + NADP(+) = L-2-aminoadipate + NADPH + ATP + H(+) [RHEA:46936]
  (S)-2-amino-6-oxohexanoate + NADP(+) + H2O = L-2-aminoadipate + NADPH + 2 H(+) [RHEA:12304]
  (S)-2-amino-6-oxohexanoate + NAD(+) + H2O = L-2-aminoadipate + NADH + 2 H(+) [RHEA:12308]
Step 3 of 3: saccharopine dehydrogenase (NAD(+), L-lysine-forming) (EC 1.5.1.7). Genes: SAPINGB_P006161 (A0A5E8C8Q3)
  L-saccharopine + NAD(+) + H2O = L-lysine + 2-oxoglutarate + NADH + H(+) [RHEA:12440]
